Organism: Xanthomarina gelatinilytica. Proteins placed by automatic annotation (unreviewed entries).

Member: UDP-3-O-(3-hydroxymyristoyl)glucosamine N-acyltransferase (EC 2.3.1.191). Genes: lpxD (D778_00069, M7MFQ8)
  a UDP-3-O-[(3R)-3-hydroxyacyl]-alpha-D-glucosamine + a (3R)-hydroxyacyl-[ACP] = a UDP-2-N,3-O-bis[(3R)-3-hydroxyacyl]-alpha-D-glucosamine + holo-[ACP] + H(+) [RHEA:53836]

Pathway: LPS lipid A biosynthesis (bacterial outer membrane biogenesis) in Xanthomarina gelatinilytica.
